Purine metabolism - Puccinia graminis
KEGG pathway pgr00230
Organism: Puccinia graminis (Eukaryotes > Fungi > Basidiomycetes > Pucciniomycetes)
Derived from the reference map by orthology, which does not show that the pathway is active here.
Class: Metabolism > Nucleotide metabolism

## De novo purine biosynthesis, PRPP + glutamine => IMP (module M00048, complete in this genome)
Step 1: 5-Phospho-alpha-D-ribose 1-diphosphate + L-Glutamine => 5-Phosphoribosylamine. 5-Phosphoribosylamine + Diphosphate + L-Glutamate <=> L-Glutamine + 5-Phospho-alpha-D-ribose 1-diphosphate + H2O (R01072, EC 2.4.2.14). Catalysed by amidophosphoribosyltransferase: PGTG_16972.
Step 2: 5-Phosphoribosylamine => 5'-Phosphoribosylglycinamide. ATP + 5-Phosphoribosylamine + Glycine <=> ADP + Orthophosphate + 5'-Phosphoribosylglycinamide (R04144, EC 6.3.4.13). Catalysed by phosphoribosylamine--glycine ligase / phosphoribosylformylglycinamidine cyclo-ligase: PGTG_07972.
Step 3: 5'-Phosphoribosylglycinamide => 5'-Phosphoribosyl-N-formylglycinamide. 10-Formyltetrahydrofolate + 5'-Phosphoribosylglycinamide <=> Tetrahydrofolate + 5'-Phosphoribosyl-N-formylglycinamide (R04325, EC 2.1.2.2). Catalysed by phosphoribosylglycinamide formyltransferase: PGTG_03242.
Step 4: 5'-Phosphoribosyl-N-formylglycinamide => 2-(Formamido)-N1-(5'-phosphoribosyl)acetamidine. ATP + 5'-Phosphoribosyl-N-formylglycinamide + L-Glutamine + H2O <=> ADP + Orthophosphate + 2-(Formamido)-N1-(5'-phosphoribosyl)acetamidine + L-Glutamate (R04463, EC 6.3.5.3). Catalysed by phosphoribosylformylglycinamidine synthase: PGTG_17799.
Step 5: 2-(Formamido)-N1-(5'-phosphoribosyl)acetamidine => Aminoimidazole ribotide. ATP + 2-(Formamido)-N1-(5'-phosphoribosyl)acetamidine <=> ADP + Orthophosphate + Aminoimidazole ribotide (R04208, EC 6.3.3.1). Catalysed by phosphoribosylamine--glycine ligase / phosphoribosylformylglycinamidine cyclo-ligase: PGTG_07972.
Step 6: Aminoimidazole ribotide => 5-Carboxyamino-1-(5-phospho-D-ribosyl)imidazole. Reaction R07404. No gene is listed for this step.
Step 7: 5-Carboxyamino-1-(5-phospho-D-ribosyl)imidazole <=> 1-(5-Phospho-D-ribosyl)-5-amino-4-imidazolecarboxylate. Reaction R07405. No gene is listed for this step.
Alternative to steps 6-7: Aminoimidazole ribotide <=> 1-(5-Phospho-D-ribosyl)-5-amino-4-imidazolecarboxylate. 1-(5-Phospho-D-ribosyl)-5-amino-4-imidazolecarboxylate <=> Aminoimidazole ribotide + CO2 (R04209, EC 4.1.1.21). Catalysed by phosphoribosylaminoimidazole carboxylase: PGTG_13944.
Step 8: 1-(5-Phospho-D-ribosyl)-5-amino-4-imidazolecarboxylate <=> 1-(5'-Phosphoribosyl)-5-amino-4-(N-succinocarboxamide)-imidazole. ATP + 1-(5-Phospho-D-ribosyl)-5-amino-4-imidazolecarboxylate + L-Aspartate <=> ADP + Orthophosphate + 1-(5'-Phosphoribosyl)-5-amino-4-(N-succinocarboxamide)-imidazole (R04591, EC 6.3.2.6). Catalysed by phosphoribosylaminoimidazole-succinocarboxamide synthase: PGTG_02340.
Step 9: 1-(5'-Phosphoribosyl)-5-amino-4-(N-succinocarboxamide)-imidazole <=> 1-(5'-Phosphoribosyl)-5-amino-4-imidazolecarboxamide. 1-(5'-Phosphoribosyl)-5-amino-4-(N-succinocarboxamide)-imidazole <=> Fumarate + 1-(5'-Phosphoribosyl)-5-amino-4-imidazolecarboxamide (R04559, EC 4.3.2.2). Catalysed by adenylosuccinate lyase: PGTG_13276.
Step 10: 1-(5'-Phosphoribosyl)-5-amino-4-imidazolecarboxamide => 1-(5'-Phosphoribosyl)-5-formamido-4-imidazolecarboxamide. 10-Formyltetrahydrofolate + 1-(5'-Phosphoribosyl)-5-amino-4-imidazolecarboxamide <=> Tetrahydrofolate + 1-(5'-Phosphoribosyl)-5-formamido-4-imidazolecarboxamide (R04560, EC 2.1.2.3). Catalysed by phosphoribosylaminoimidazolecarboxamide formyltransferase / IMP cyclohydrolase: PGTG_13546.
Step 11: 1-(5'-Phosphoribosyl)-5-formamido-4-imidazolecarboxamide <=> IMP. IMP + H2O <=> 1-(5'-Phosphoribosyl)-5-formamido-4-imidazolecarboxamide (R01127, EC 3.5.4.10). Catalysed by phosphoribosylaminoimidazolecarboxamide formyltransferase / IMP cyclohydrolase: PGTG_13546.

## Adenine ribonucleotide biosynthesis, IMP => ADP,ATP (module M00049, complete in this genome)
Step 1: IMP => N6-(1,2-Dicarboxyethyl)-AMP. GTP + IMP + L-Aspartate <=> GDP + Orthophosphate + N6-(1,2-Dicarboxyethyl)-AMP (R01135, EC 6.3.4.4). Catalysed by adenylosuccinate synthase: PGTG_06540.
Step 2: N6-(1,2-Dicarboxyethyl)-AMP => AMP. N6-(1,2-Dicarboxyethyl)-AMP <=> Fumarate + AMP (R01083, EC 4.3.2.2). Catalysed by adenylosuccinate lyase: PGTG_13276.
Step 3: AMP <=> ADP. ATP + AMP <=> 2 ADP (R00127, EC 2.7.4.3). Catalysed by adenylate kinase: PGTG_01071; adenylate kinase: PGTG_01343. Alternatively: Nucleoside triphosphate + AMP <=> NDP + ADP (R00333, EC 2.7.4.10). Catalysed by nucleoside-triphosphate--adenylate kinase: PGTG_01078.
Step 4: ADP <=> ATP. ATP + NDP <=> ADP + Nucleoside triphosphate (R00331, EC 2.7.4.6). Catalysed by nucleoside-diphosphate kinase: PGTG_04663.

## Guanine ribonucleotide biosynthesis, IMP => GDP,GTP (module M00050, complete in this genome)
Step 1: IMP => Xanthosine 5'-phosphate. IMP + NAD+ + H2O <=> Xanthosine 5'-phosphate + NADH + H+ (R01130, EC 1.1.1.205). Catalysed by IMP dehydrogenase: PGTG_08884.
Step 2: Xanthosine 5'-phosphate => GMP. ATP + Xanthosine 5'-phosphate + Ammonia <=> AMP + Diphosphate + GMP (R01230, EC 6.3.5.2). Catalysed by GMP synthase (glutamine-hydrolysing): PGTG_09837. Alternatively: ATP + Xanthosine 5'-phosphate + L-Glutamine + H2O <=> AMP + Diphosphate + GMP + L-Glutamate (R01231, EC 6.3.5.2). Catalysed by GMP synthase (glutamine-hydrolysing): PGTG_09837.
Step 3: GMP <=> GDP. ATP + GMP <=> ADP + GDP (R00332, EC 2.7.4.8). Catalysed by guanylate kinase: PGTG_15625.
Step 4: GDP <=> GTP. ATP + GDP <=> ADP + GTP (R00330, EC 2.7.4.6). Catalysed by nucleoside-diphosphate kinase: PGTG_04663.

## Deoxyribonucleotide biosynthesis, ADP/GDP/CDP/UDP => dATP/dGTP/dCTP/dUTP (module M00053, complete in this genome)
Step 1: ADP => dADP. dADP + Thioredoxin disulfide + H2O <=> Thioredoxin + ADP (R02017, EC 1.17.4.1). Catalysed by ribonucleoside-diphosphate reductase subunit M1: PGTG_11083; ribonucleoside-diphosphate reductase subunit M2: PGTG_17235.
Step 2: dADP <=> dATP. ATP + dADP <=> ADP + dATP (R01137, EC 2.7.4.6). Catalysed by nucleoside-diphosphate kinase: PGTG_04663.
Step 3: New starting compound: GDP => dGDP. dGDP + Thioredoxin disulfide + H2O <=> GDP + Thioredoxin (R02019, EC 1.17.4.1). Catalysed by ribonucleoside-diphosphate reductase subunit M1: PGTG_11083; ribonucleoside-diphosphate reductase subunit M2: PGTG_17235.
Step 4: dGDP <=> dGTP. ATP + dGDP <=> ADP + dGTP (R01857, EC 2.7.4.6). Catalysed by nucleoside-diphosphate kinase: PGTG_04663.
Step 5: New starting compound: CDP => dCDP. dCDP + Thioredoxin disulfide + H2O <=> Thioredoxin + CDP (R02024, EC 1.17.4.1). Catalysed by ribonucleoside-diphosphate reductase subunit M1: PGTG_11083; ribonucleoside-diphosphate reductase subunit M2: PGTG_17235.
Step 6: dCDP => dCTP. ATP + dCDP <=> ADP + dCTP (R02326, EC 2.7.4.6). Catalysed by nucleoside-diphosphate kinase: PGTG_04663.
Step 7: New starting compound: UDP => dUDP. dUDP + Thioredoxin disulfide + H2O <=> Thioredoxin + UDP (R02018, EC 1.17.4.1). Catalysed by ribonucleoside-diphosphate reductase subunit M1: PGTG_11083; ribonucleoside-diphosphate reductase subunit M2: PGTG_17235.
Step 8: dUDP => dUTP. ATP + dUDP <=> ADP + dUTP (R02331, EC 2.7.4.6). Catalysed by nucleoside-diphosphate kinase: PGTG_04663.

## Adenine ribonucleotide degradation, AMP => Urate (module M00958, partly present)
Step 1: AMP => IMP. AMP + H2O <=> IMP + Ammonia (R00181, EC 3.5.4.6). Catalysed by AMP deaminase: PGTG_02391.
Step 2: IMP => Inosine. IMP + H2O <=> Inosine + Orthophosphate (R01126, EC 3.1.3.5). Catalysed by 5'/3'-nucleotidase: PGTG_05726.
Step 3: From the substrate of step 1: AMP => Adenosine. AMP + H2O <=> Adenosine + Orthophosphate (R00183, EC 3.1.3.5). Catalysed by 5'/3'-nucleotidase: PGTG_05726.
Step 4: Adenosine => Inosine. Reaction R01560. No gene is listed for this step.
Step 5: Inosine <=> Hypoxanthine. Inosine + Orthophosphate <=> Hypoxanthine + alpha-D-Ribose 1-phosphate (R01863, EC 2.4.2.1). Catalysed by purine-nucleoside phosphorylase: PGTG_02143, PGTG_20130.
Step 6: Hypoxanthine => Xanthine. Reaction R01768 or R01769. No gene is listed for this step.
Step 7: Xanthine => Urate. Reaction R02103 or R02107. No gene is listed for this step.

## Purine degradation, xanthine => urea (module M00546, partly present)
Step 1: Xanthine => Urate. Reaction R02103 or R02107. No gene is listed for this step.
Step 2: Urate => 5-Hydroxyisourate. Urate + Oxygen + H2O <=> 5-Hydroxyisourate + Hydrogen peroxide (R02106, EC 1.7.3.3). Catalysed by urate oxidase: PGTG_04959.
Step 3: 5-Hydroxyisourate => 5-Hydroxy-2-oxo-4-ureido-2,5-dihydro-1H-imidazole-5-carboxylate. Reaction R06601. No gene is listed for this step.
Step 4: 5-Hydroxy-2-oxo-4-ureido-2,5-dihydro-1H-imidazole-5-carboxylate => (S)-Allantoin. Reaction R06604. No gene is listed for this step.
Step 5: (S)-Allantoin <=> Allantoate. (S)-Allantoin + H2O <=> Allantoate (R02425, EC 3.5.2.5). Catalysed by allantoinase: PGTG_13808.
Step 6: Allantoate <=> Urea. Allantoate + H2O <=> (S)-Ureidoglycolate + Urea (R02422, EC 3.5.3.4). Catalysed by allantoicase: PGTG_21958.

## Guanine ribonucleotide degradation, GMP => Urate (module M00959, partly present)
Step 1: GMP => Guanosine. GMP + H2O <=> Guanosine + Orthophosphate (R01227, EC 3.1.3.5). Catalysed by 5'/3'-nucleotidase: PGTG_05726.
Step 2: Guanosine <=> Guanine. Guanosine + Orthophosphate <=> Guanine + alpha-D-Ribose 1-phosphate (R02147, EC 2.4.2.1). Catalysed by purine-nucleoside phosphorylase: PGTG_02143, PGTG_20130.
Step 3: Guanine => Xanthine. Guanine + H2O <=> Xanthine + Ammonia (R01676, EC 3.5.4.3). Catalysed by guanine deaminase: PGTG_09327, PGTG_11142.
Step 4: Xanthine => Urate. Reaction R02103 or R02107. No gene is listed for this step.

## Further reactions
D-Ribose 5-phosphate => 5-Phospho-alpha-D-ribose 1-diphosphate. ATP + D-Ribose 5-phosphate <=> AMP + 5-Phospho-alpha-D-ribose 1-diphosphate (R01049, EC 2.7.6.1). Catalysed by ribose-phosphate pyrophosphokinase: PGTG_05022, PGTG_06559, PGTG_18679.
1-(5'-Phosphoribosyl)-5-amino-4-imidazolecarboxamide <=> 5-Amino-4-imidazolecarboxyamide. 1-(5'-Phosphoribosyl)-5-amino-4-imidazolecarboxamide + Diphosphate <=> 5-Amino-4-imidazolecarboxyamide + 5-Phospho-alpha-D-ribose 1-diphosphate (R04378, EC 2.4.2.7). Catalysed by adenine phosphoribosyltransferase: PGTG_10628.
Adenine <=> Deoxyadenosine. Deoxyadenosine + Orthophosphate <=> Adenine + 2-Deoxy-D-ribose 1-phosphate (R02557, EC 2.4.2.1). Catalysed by purine-nucleoside phosphorylase: PGTG_02143, PGTG_20130.
dAMP <=> dADP. ATP + dAMP <=> ADP + dADP (R01547, EC 2.7.4.3). Catalysed by adenylate kinase: PGTG_01071; adenylate kinase: PGTG_01343.
dAMP <=> Deoxyadenosine. dAMP + H2O <=> Deoxyadenosine + Orthophosphate (R02088, EC 3.1.3.5, 3.1.3.89). Catalysed by 5'/3'-nucleotidase: PGTG_05726; 5'-deoxynucleotidase: PGTG_06099, PGTG_11011.
Deoxyinosine <=> Hypoxanthine. Deoxyinosine + Orthophosphate <=> Hypoxanthine + 2-Deoxy-D-ribose 1-phosphate (R02748, EC 2.4.2.1). Catalysed by purine-nucleoside phosphorylase: PGTG_02143, PGTG_20130.
AMP <=> Adenine. AMP + Diphosphate <=> Adenine + 5-Phospho-alpha-D-ribose 1-diphosphate (R00190, EC 2.4.2.7). Catalysed by adenine phosphoribosyltransferase: PGTG_10628.
Adenosine <=> AMP. ATP + Adenosine <=> ADP + AMP (R00185, EC 2.7.1.20). Catalysed by adenosine kinase: PGTG_03432.
Adenosine <=> Adenine. Adenosine + Orthophosphate <=> Adenine + alpha-D-Ribose 1-phosphate (R01561, EC 2.4.2.1). Catalysed by purine-nucleoside phosphorylase: PGTG_02143, PGTG_20130.
Xanthosine 5'-phosphate => Xanthosine. Xanthosine 5'-phosphate + H2O <=> Xanthosine + Orthophosphate (R02719, EC 3.1.3.5). Catalysed by 5'/3'-nucleotidase: PGTG_05726.
Xanthosine <=> Xanthine. Xanthosine + Orthophosphate <=> Xanthine + alpha-D-Ribose 1-phosphate (R02297, EC 2.4.2.1). Catalysed by purine-nucleoside phosphorylase: PGTG_02143, PGTG_20130.
Urea => HCO3- + Ammonia. Urea + 2 H2O <=> HCO3- + 2 Ammonia (R13420, EC 3.5.1.5). Catalysed by urease: PGTG_03984, PGTG_19195.
ADP => AMP. ADP + H2O <=> AMP + Orthophosphate (R00122, EC 3.6.1.5). Catalysed by Golgi apyrase: PGTG_08877.
ATP => ADP. ATP + H2O <=> ADP + Orthophosphate (R00086, EC 3.6.1.5). Catalysed by Golgi apyrase: PGTG_08877.
ATP => 3',5'-Cyclic AMP. ATP <=> 3',5'-Cyclic AMP + Diphosphate (R00089, EC 4.6.1.1). Catalysed by adenylate cyclase: PGTG_18866.
GDP => GMP. GDP + H2O <=> GMP + Orthophosphate (R00328, EC 3.6.1.5). Catalysed by Golgi apyrase: PGTG_08877.
dGTP => dGMP. dGTP + H2O <=> dGMP + Diphosphate (R01855, EC 3.6.1.-). Catalysed by XTP/dITP diphosphohydrolase: PGTG_06893.
dGMP <=> Deoxyguanosine. dGMP + H2O <=> Deoxyguanosine + Orthophosphate (R01968, EC 3.1.3.5, 3.1.3.89). Catalysed by 5'/3'-nucleotidase: PGTG_05726; 5'-deoxynucleotidase: PGTG_06099, PGTG_11011.
dGMP <=> dGDP. ATP + dGMP <=> ADP + dGDP (R02090, EC 2.7.4.8). Catalysed by guanylate kinase: PGTG_15625.
N6-Succino-2-amino-2'-deoxyadenylate => dZMP. N6-Succino-2-amino-2'-deoxyadenylate <=> dZMP + Fumarate (R12851, EC 4.3.2.2). Catalysed by adenylosuccinate lyase: PGTG_13276.
dZMP => dZDP. dZMP + ATP <=> dZDP + ADP (R12852, EC 2.7.4.8). Catalysed by guanylate kinase: PGTG_15625.
dZDP => dZTP. dZDP + ATP <=> dZTP + ADP (R12853, EC 2.7.4.6). Catalysed by nucleoside-diphosphate kinase: PGTG_04663.
Deoxyguanosine <=> Guanine. Deoxyguanosine + Orthophosphate <=> Guanine + 2-Deoxy-D-ribose 1-phosphate (R01969, EC 2.4.2.1). Catalysed by purine-nucleoside phosphorylase: PGTG_02143, PGTG_20130.
GTP => GDP. GTP + H2O <=> GDP + Orthophosphate (R00335, EC 3.6.1.5). Catalysed by Golgi apyrase: PGTG_08877.
Guanosine 3'-diphosphate 5'-triphosphate <=> Guanosine 3',5'-bis(diphosphate). Guanosine 3'-diphosphate 5'-triphosphate + H2O <=> Guanosine 3',5'-bis(diphosphate) + Orthophosphate (R03409, EC 3.6.1.11). Catalysed by exopolyphosphatase: PGTG_06744, PGTG_07102.
GTP => 3',5'-Cyclic GMP. GTP <=> 3',5'-Cyclic GMP + Diphosphate (R00434, EC 4.6.1.1). Catalysed by adenylate cyclase: PGTG_18866.
P1,P3-Bis(5'-adenosyl) triphosphate => ADP. P1,P3-Bis(5'-adenosyl) triphosphate + H2O <=> ADP + AMP (R00187, EC 3.6.1.29). Catalysed by bis(5'-adenosyl)-triphosphatase: PGTG_00158.
ITP => IDP. ITP + H2O <=> IDP + Orthophosphate (R00719, EC 3.6.1.5). Catalysed by Golgi apyrase: PGTG_08877.
IDP <=> ITP. ATP + IDP <=> ADP + ITP (R00722, EC 2.7.4.6). Catalysed by nucleoside-diphosphate kinase: PGTG_04663.
ITP => IMP. ITP + H2O <=> IMP + Diphosphate (R00720, EC 3.6.1.66). Catalysed by XTP/dITP diphosphohydrolase: PGTG_06893.
IDP => IMP. IDP + H2O <=> IMP + Orthophosphate (R00961, EC 3.6.1.5). Catalysed by Golgi apyrase: PGTG_08877.
ADP-ribose => D-Ribose 5-phosphate. ADP-ribose + H2O <=> AMP + D-Ribose 5-phosphate (R01054, EC 3.6.1.13, 3.6.1.-). Catalysed by ADP-ribose diphosphatase: PGTG_14746, PGTG_17110.
alpha-D-Ribose 1-phosphate <=> D-Ribose 5-phosphate (R01057, EC 5.4.2.2). Catalysed by phosphoglucomutase: PGTG_06082, PGTG_13901.
XTP => Xanthosine 5'-phosphate. XTP + H2O <=> Xanthosine 5'-phosphate + Diphosphate (R02720, EC 3.6.1.66). Catalysed by XTP/dITP diphosphohydrolase: PGTG_06893.
dIDP <=> dITP. ATP + dIDP <=> ADP + dITP (R03530, EC 2.7.4.6). Catalysed by nucleoside-diphosphate kinase: PGTG_04663.
dITP => 2'-Deoxyinosine 5'-phosphate. dITP + H2O <=> 2'-Deoxyinosine 5'-phosphate + Diphosphate (R03531, EC 3.6.1.66). Catalysed by XTP/dITP diphosphohydrolase: PGTG_06893.
3'-AMP => Adenosine. 3'-AMP + H2O <=> Adenosine + Orthophosphate (R01562, EC 3.1.3.6). Catalysed by 5'/3'-nucleotidase: PGTG_05726.
Guanosine 3'-phosphate => Guanosine. Guanosine 3'-phosphate + H2O <=> Guanosine + Orthophosphate (R02148, EC 3.1.3.6). Catalysed by 5'/3'-nucleotidase: PGTG_05726.

## Modules complete in this genome
De novo purine biosynthesis, PRPP + glutamine => IMP (M00048)
Adenine ribonucleotide biosynthesis, IMP => ADP,ATP (M00049)
Guanine ribonucleotide biosynthesis, IMP => GDP,GTP (M00050)
Deoxyribonucleotide biosynthesis, ADP/GDP/CDP/UDP => dATP/dGTP/dCTP/dUTP (M00053)
PRPP biosynthesis, ribose-5P => PRPP (M00005)
